A KEGG organism pathway
Organism: Prauserella marina (Prokaryotes > Bacteria > Actinomycetota > Prauserella)
Genes are placed on KEGG's reference pathway by orthology. The organism may not use every step.

[Reactions]
  Propanoyl-CoA <=> Propenoyl-CoA. Propanoyl-CoA + Oxygen <=> Propenoyl-CoA + Hydrogen peroxide (R12356, EC 1.3.3.6). Catalysed by acyl-CoA oxidase: BAY61_26630.
  Propenoyl-CoA <=> 3-Hydroxypropionyl-CoA. 3-Hydroxypropionyl-CoA <=> Propenoyl-CoA + H2O (R03045, EC 4.2.1.17). Catalysed by enoyl-CoA hydratase: BAY61_15235, BAY61_18650, BAY61_24310; 3-hydroxyacyl-CoA dehydrogenase / enoyl-CoA hydratase / 3-hydroxybutyryl-CoA epimerase: BAY61_25775.
  3-Oxopropanoate => Acetyl-CoA. 3-Oxopropanoate + CoA + NAD+ <=> Acetyl-CoA + CO2 + NADH + H+ (R00705, EC 1.2.1.18, 1.2.1.27). Catalysed by malonate-semialdehyde dehydrogenase (acetylating) / methylmalonate-semialdehyde dehydrogenase: BAY61_09485, BAY61_18630.
  3-Oxopropanoate => Acetyl-CoA. 3-Oxopropanoate + CoA + NADP+ <=> Acetyl-CoA + CO2 + NADPH + H+ (R00706, EC 1.2.1.18). Catalysed by malonate-semialdehyde dehydrogenase (acetylating) / methylmalonate-semialdehyde dehydrogenase: BAY61_09485, BAY61_18630.
  beta-Alanine <=> 3-Oxopropanoate. beta-Alanine + 2-Oxoglutarate <=> 3-Oxopropanoate + L-Glutamate (R00908, EC 2.6.1.19). Catalysed by 4-aminobutyrate aminotransferase: BAY61_09480, BAY61_25740; 4-aminobutyrate aminotransferase / (S)-3-amino-2-methylpropionate transaminase / 5-aminovalerate transaminase: BAY61_04585.
  beta-Alanine => Pantothenate. ATP + (R)-Pantoate + beta-Alanine <=> AMP + Diphosphate + Pantothenate (R02473, EC 6.3.2.1). Catalysed by pantoate--beta-alanine ligase: BAY61_28905.
  L-Aspartate => beta-Alanine. L-Aspartate <=> beta-Alanine + CO2 (R00489, EC 4.1.1.11, 4.1.1.15). Catalysed by aspartate 1-decarboxylase: BAY61_22275, BAY61_28900; glutamate decarboxylase: BAY61_14905.
  5,6-Dihydrouracil <=> 3-Ureidopropionate. 5,6-Dihydrouracil + H2O <=> 3-Ureidopropionate (R02269, EC 3.5.2.2). Catalysed by dihydropyrimidinase: BAY61_09445.
  3-Ureidopropionate <=> beta-Alanine. 3-Ureidopropionate + H2O <=> beta-Alanine + CO2 + Ammonia (R00905, EC 3.5.1.6). Catalysed by beta-ureidopropionase: BAY61_09450; beta-ureidopropionase / N-carbamoyl-L-amino-acid hydrolase: BAY61_04885.
  3-Aminopropanal => beta-Alanine. 3-Aminopropanal + NAD+ + H2O <=> beta-Alanine + NADH + H+ (R00904, EC 1.2.1.3). Catalysed by aldehyde dehydrogenase (NAD+): BAY61_03525, BAY61_13360, BAY61_23410.
  4-Aminobutyraldehyde => 4-Aminobutanoate. 4-Aminobutyraldehyde + NAD+ + H2O <=> 4-Aminobutanoate + NADH + H+ (R02549, EC 1.2.1.3). Catalysed by aldehyde dehydrogenase (NAD+): BAY61_03525, BAY61_13360, BAY61_23410.
  1,3-Diaminopropane => 3-Aminopropanal. 1,3-Diaminopropane + Oxygen + H2O <=> 3-Aminopropanal + Ammonia + Hydrogen peroxide (R03139, EC 1.4.3.21). Catalysed by primary-amine oxidase: BAY61_11925, BAY61_24970.

[Compounds on the reference map, across all species]
Acetyl-CoA; L-Aspartate; Malonyl-CoA; beta-Alanine; Propanoyl-CoA; Uracil; L-Histidine; 3-Oxopropanoate; Spermidine; 4-Aminobutanoate; Malonate; Carnosine; 5,6-Dihydrouracil; 4-Aminobutyraldehyde; Spermine; Propynoate; Pantothenate; Propenoyl-CoA; 1,3-Diaminopropane; 3-Hydroxypropanoate; N-Acetyl-beta-alanine; beta-Alanyl-N(pi)-methyl-L-histidine; beta-Alanyl-CoA; 3-Ureidopropionate; D-4'-Phosphopantothenate; Quinolinate; beta-Alanyl-L-arginine; beta-Alanyl-L-lysine; 3-Aminopropanal; 3-Hydroxypropionyl-CoA; beta-Nitropropanoate; 3-Aminopropiononitrile

This pathway is beta-Alanine metabolism - Prauserella marina.
KEGG pathway pmad00410
Class: Metabolism > Metabolism of other amino acids

[Related pathways]
  Fatty acid biosynthesis; Pyrimidine metabolism; Alanine, aspartate and glutamate metabolism; Arginine and proline metabolism; Cyanoamino acid metabolism; Propanoate metabolism; Pantothenate and CoA biosynthesis
